Organism: Solanum melongena
Source: EggplantCyc enzyme list, placed on PMN pathways by enzyme name (computationally predicted pathway/genome database)

Reaction steps:
1. ammonium + L-glutamate + ATP => H+ + L-glutamine + ADP + phosphate (EC 6.3.1.2)
   enzyme: glutamine synthetase, encoded by SME2.5_01916.1_G00001.1, SME2.5_01916.1_G00002.1, SME2.5_24001.1_G00001.1, SME2.5_03151.1_G00001.1, SME2.5_00211.1_G00004.1, SME2.5_00347.1_G00010.1
2. 2-oxoglutarate + L-glutamine + 2 reduced ferredoxin [iron-sulfur] cluster + 2 H+ => 2 L-glutamate + 2 oxidized ferredoxin [iron-sulfur] cluster (EC 1.4.7.1)
   enzyme: glutamate dehydrogenase (ferredoxin), encoded by SME2.5_00743.1_G00007.1, SME2.5_00743.1_G00009.1, SME2.5_00743.1_G00010.1, SME2.5_06891.1_G00002.1, SME2.5_01412.1_G00003.1

Genes (11): SME2.5_01916.1_G00001.1, SME2.5_01916.1_G00002.1, SME2.5_24001.1_G00001.1, SME2.5_03151.1_G00001.1, SME2.5_00211.1_G00004.1, SME2.5_00347.1_G00010.1, SME2.5_00743.1_G00007.1, SME2.5_00743.1_G00009.1, SME2.5_00743.1_G00010.1, SME2.5_06891.1_G00002.1, SME2.5_01412.1_G00003.1

The pathway described above is: ammonia assimilation cycle II

Identifier: PWY-6964
Synonyms: GS/GOGAT pathway
Pathway class: Ammonia Assimilation
Part of: superpathway of ammonia assimilation (plants)
Evidence in the reference record: computational

Summary (from the reference record of this pathway):
The primary nitrogen assimilation routes in photosynthetic eukaryotes and prokaryotes are nitrogen fixation, nitrate assimilation, and ammonia assimilation. Ammonia is liberated by photorespiration, protein and amino acid metabolism, and the breakdown of nitrogen transport compounds. The rate of ammonia generation during photorespiration is about 10 times the rate of nitrate assimilation. The ammonia released from photorespiration is immediately re-assimilated via the ammonia assimilation cycle. The net result of this cycle is the conversion of one molecule of ammonia to one molecule of glutamate at the expense of one ATP molecule. The pathway includes two steps catalyzed by glutamine synthetase (GS) and glutamate synthase (also known as glutamine oxoglutarate aminotansferase or GOGAT), and thus is often referred to as the GS/GOGAT pathway. Two types of GOGAT are known in photosynthetic organisms - NADH-dependent, and ferredoxin-dependent. NADH-GOGAT is found in the nucleus of vascular plants, fungi, and diatoms (see ammonia assimilation cycle I). The ferredoxin-dependent enzyme is only found in Cyanobacteria and photosynthetic eukaryotes (this pathway). An NADPH-dependent version of GOGAT is found in non-photosynthetic bacteria and archaea (see ammonia assimilation cycle III).
